Lipoprotein biosynthesis (N-acyl transfer) in Marinobacter fuscus

Class: Protein modification. Proteins placed by automatic annotation (unreviewed entries).

Member: apolipoprotein N-acyltransferase (EC 2.3.1.269). Genes: lnt (C7H09_11710, A0A2T1K903)
  N-terminal S-1,2-diacyl-sn-glyceryl-L-cysteinyl-[lipoprotein] + a glycerophospholipid = N-acyl-S-1,2-diacyl-sn-glyceryl-L-cysteinyl-[lipoprotein] + a 2-acyl-sn-glycero-3-phospholipid + H(+) [RHEA:48228]
